# Glutathione metabolism - Solwaraspora sp. WMMA2056
KEGG pathway solw00480
Organism: Solwaraspora sp. WMMA2056
Genes are placed on KEGG's reference pathway by orthology. The organism may not use every step.
Only part of this genome's gene assignments is listed here.
Class: Metabolism > Metabolism of other amino acids

[Reactions]
NADP+ => NADPH. 6-Phospho-D-gluconate + NADP+ <=> D-Ribulose 5-phosphate + CO2 + NADPH + H+ (R01528, EC 1.1.1.44). Catalysed by 6-phosphogluconate dehydrogenase: gnd (O7608_04785), gndA (O7608_23750).
